One subsystem of KBase model GCF_001310255.1, a genome-scale metabolic model of Brevundimonas sp. DS20: 6 reactions and 3 genes.
The model file names no subsystems; reactions are grouped by the subsystem or pathway that their identifiers have in BiGG, VMH, KEGG or MetaCyc, so a group may be only a fragment of its pathway.

1. 1D-myo-Inositol 3-phosphate phosphohydrolase, EC 3.1.3.25
   H2O + Inositol 3-phosphate => Phosphate + L-Inositol  (cytosol)
   Genes: JL11_RS09335

2. ATP:D-glucose 6-phosphotransferase, EC 2.7.1.1, 2.7.1.2
   ATP + D-Glucose <=> ADP + H+ + D-glucose-6-phosphate  (cytosol)
   Genes: JL11_RS00680

3. dTTP:alpha-D-glucose-1-phosphate thymidylyltransferase, EC 2.7.7.24
   Glucose-1-phosphate + TTP => PPi + dTDPglucose  (cytosol)

4. dTDPglucose 4,6-hydro-lyase, EC 4.2.1.46
   dTDPglucose => H2O + dTDP-4-oxo-6-deoxy-D-glucose  (cytosol)
   Genes: JL11_RS04430

5. dTDP-4-dehydro-6-deoxy-D-glucose 3,5-epimerase, EC 5.1.3.13
   dTDP-4-oxo-6-deoxy-D-glucose => dTDP-4-oxo-L-rhamnose  (cytosol)

6. dTDP-6-deoxy-L-mannose:NADP+ 4-oxidoreductase, EC 1.1.1.133
   NADPH + H+ + dTDP-4-oxo-L-rhamnose => NADP + dTDP-rhamnose  (cytosol)

Subsystem: Streptomycin biosynthesis